L-serine biosynthesis in Ophiocordyceps unilateralis

Class: Amino-acid biosynthesis. Proteins placed by automatic annotation (unreviewed entries).

Sub-pathway: L-serine from 3-phospho-D-glycerate
Step 1 of 3: phosphoglycerate dehydrogenase (EC 1.1.1.95). Genes: XA68_12038 (A0A2A9PFK3)
  (2R)-3-phosphoglycerate + NAD(+) = 3-phosphooxypyruvate + NADH + H(+) [RHEA:12641]
Step 2 of 3: phosphoserine transaminase (EC 2.6.1.52). Genes: XA68_13306 (A0A2A9PBY7)
  O-phospho-L-serine + 2-oxoglutarate = 3-phosphooxypyruvate + L-glutamate [RHEA:14329]
  4-(phosphooxy)-L-threonine + 2-oxoglutarate = (R)-3-hydroxy-2-oxo-4-phosphooxybutanoate + L-glutamate [RHEA:16573]

Not placed at a step:
Other members. Genes: XA68_17873 (A0A2A9PIM5)
